S-adenosyl-L-methionine biosynthesis in Luteimonas aestuarii

Class: Amino-acid biosynthesis. Proteins placed by automatic annotation (unreviewed entries).

Sub-pathway: S-adenosyl-L-methionine from L-methionine
Step 1 of 1: methionine adenosyltransferase (EC 2.5.1.6). Genes: metK (E2F46_04000, A0A4R5U1G0)
  L-methionine + ATP + H2O = S-adenosyl-L-methionine + phosphate + diphosphate [RHEA:21080]
